Organism: Serratia symbiotica str. Tucson. Proteins placed by automatic annotation (unreviewed entries).

Sub-pathway: pyridoxine 5'-phosphate from D-erythrose 4-phosphate
Step 2 of 5: 4-phosphoerythronate dehydrogenase (EC 1.1.1.290). Genes: pdxB (SSYM_2492, E9CPM3)
  4-phospho-D-erythronate + NAD(+) = (R)-3-hydroxy-2-oxo-4-phosphooxybutanoate + NADH + H(+) [RHEA:18829]
Step 3 of 5: phosphoserine transaminase (EC 2.6.1.52). Genes: serC (SSYM_0953, E9CL65)
  4-(phosphooxy)-L-threonine + 2-oxoglutarate = (R)-3-hydroxy-2-oxo-4-phosphooxybutanoate + L-glutamate [RHEA:16573]
  O-phospho-L-serine + 2-oxoglutarate = 3-phosphooxypyruvate + L-glutamate [RHEA:14329]
Step 4 of 5: 4-hydroxythreonine-4-phosphate dehydrogenase (EC 1.1.1.262). Genes: pdxA (SSYM_1393, E9CM77)
  4-(phosphooxy)-L-threonine + NAD(+) = 3-amino-2-oxopropyl phosphate + CO2 + NADH [RHEA:32275]

Pathway: pyridoxine 5'-phosphate biosynthesis (cofactor biosynthesis) in Serratia symbiotica str. Tucson.
